Pathway: Citrate cycle (TCA cycle) - Hymenobacter swuensis
KEGG pathway hsw00020
Organism: Hymenobacter swuensis (Prokaryotes > Bacteria > Bacteroidota > Hymenobacter)
Genes are placed on KEGG's reference pathway by orthology. The organism may not use every step.
Class: Metabolism > Carbohydrate metabolism

Citrate cycle (TCA cycle, Krebs cycle) (module M00009, complete in this genome)
1. Acetyl-CoA + Oxaloacetate <=> Citrate. Citrate + CoA <=> Acetyl-CoA + H2O + Oxaloacetate (R00351, EC 2.3.3.1). Catalysed by citrate synthase: Hsw_2055.
2. Citrate <=> Isocitrate. Citrate <=> cis-Aconitate + H2O (R01325, EC 4.2.1.3). Catalysed by aconitate hydratase: Hsw_1203. Then: Isocitrate <=> cis-Aconitate + H2O (R01900, EC 4.2.1.3). Catalysed by aconitate hydratase: Hsw_1203. Alternatively: Citrate <=> Isocitrate (R01324, EC 4.2.1.3). Catalysed by aconitate hydratase: Hsw_1203.
3. Isocitrate => 2-Oxoglutarate. Isocitrate + NADP+ <=> Oxalosuccinate + NADPH + H+ (R01899, EC 1.1.1.42). Catalysed by isocitrate dehydrogenase: Hsw_1343, Hsw_0611. Then: Oxalosuccinate <=> 2-Oxoglutarate + CO2 (R00268, EC 1.1.1.42). Catalysed by isocitrate dehydrogenase: Hsw_1343, Hsw_0611. Alternatively: Isocitrate + NADP+ <=> 2-Oxoglutarate + CO2 + NADPH + H+ (R00267, EC 1.1.1.42). Catalysed by isocitrate dehydrogenase: Hsw_1343, Hsw_0611. Alternatively: Isocitrate + NAD+ <=> 2-Oxoglutarate + CO2 + NADH + H+ (R00709, EC 1.1.1.41). Catalysed by isocitrate dehydrogenase (NAD+): Hsw_4120.
4. 2-Oxoglutarate + Enzyme N6-(lipoyl)lysine => [Dihydrolipoyllysine-residue succinyltransferase] S-succinyldihydrolipoyllysine. 2-Oxoglutarate + Thiamin diphosphate <=> 3-Carboxy-1-hydroxypropyl-ThPP + CO2 (R00621, EC 1.2.4.2). Catalysed by 2-oxoglutarate dehydrogenase E1 component: Hsw_3889. Then: 3-Carboxy-1-hydroxypropyl-ThPP + Enzyme N6-(lipoyl)lysine <=> [Dihydrolipoyllysine-residue succinyltransferase] S-succinyldihydrolipoyllysine + Thiamin diphosphate (R03316, EC 1.2.4.2). Catalysed by 2-oxoglutarate dehydrogenase E1 component: Hsw_3889. Alternatively: 2-Oxoglutarate + Enzyme N6-(lipoyl)lysine <=> [Dihydrolipoyllysine-residue succinyltransferase] S-succinyldihydrolipoyllysine + CO2 (R01700, EC 1.2.4.2). Catalysed by 2-oxoglutarate dehydrogenase E1 component: Hsw_3889.
5. [Dihydrolipoyllysine-residue succinyltransferase] S-succinyldihydrolipoyllysine <=> Succinyl-CoA + Enzyme N6-(dihydrolipoyl)lysine. Succinyl-CoA + Enzyme N6-(dihydrolipoyl)lysine <=> CoA + [Dihydrolipoyllysine-residue succinyltransferase] S-succinyldihydrolipoyllysine (R02570, EC 2.3.1.61). Catalysed by 2-oxoglutarate dehydrogenase E2 component (dihydrolipoamide succinyltransferase): Hsw_1881, Hsw_3888.
6. Enzyme N6-(dihydrolipoyl)lysine <=> Enzyme N6-(lipoyl)lysine. Enzyme N6-(dihydrolipoyl)lysine + NAD+ <=> Enzyme N6-(lipoyl)lysine + NADH + H+ (R07618, EC 1.8.1.4). Catalysed by dihydrolipoyl dehydrogenase: Hsw_3873, Hsw_1084.
7. Succinyl-CoA <=> Succinate. ATP + Succinate + CoA <=> ADP + Orthophosphate + Succinyl-CoA (R00405, EC 6.2.1.5). Catalysed by succinyl-CoA synthetase alpha subunit: Hsw_0647; succinyl-CoA synthetase beta subunit: Hsw_1263.
8. Succinate <=> Fumarate. Quinone + Succinate <=> Hydroquinone + Fumarate (R02164, EC 1.3.5.1). Catalysed by succinate dehydrogenase flavoprotein subunit: Hsw_1190; succinate dehydrogenase iron-sulfur subunit: Hsw_1189; succinate dehydrogenase cytochrome b subunit: Hsw_1191.
9. Fumarate <=> (S)-Malate. (S)-Malate <=> Fumarate + H2O (R01082, EC 4.2.1.2). Catalysed by fumarate hydratase, class II: Hsw_4141.
10. (S)-Malate => Oxaloacetate. (S)-Malate + NAD+ <=> Oxaloacetate + NADH + H+ (R00342, EC 1.1.1.37). Catalysed by malate dehydrogenase: Hsw_0857. Alternatively: (S)-Malate + Quinone <=> Oxaloacetate + Hydroquinone (R00361, EC 1.1.5.4). Catalysed by malate dehydrogenase (quinone): Hsw_1400.

Pyruvate oxidation, pyruvate => acetyl-CoA (module M00307, complete in this genome)
1. Pyruvate + Thiamin diphosphate => 2-(alpha-Hydroxyethyl)thiamine diphosphate. Pyruvate + Thiamin diphosphate <=> 2-(alpha-Hydroxyethyl)thiamine diphosphate + CO2 (R00014, EC 1.2.4.1). Catalysed by pyruvate dehydrogenase E1 component subunit alpha: Hsw_4254; pyruvate dehydrogenase E1 component subunit beta: Hsw_2693.
2. 2-(alpha-Hydroxyethyl)thiamine diphosphate + Enzyme N6-(lipoyl)lysine <=> [Dihydrolipoyllysine-residue acetyltransferase] S-acetyldihydrolipoyllysine + Thiamin diphosphate (R03270, EC 1.2.4.1). Catalysed by pyruvate dehydrogenase E1 component subunit alpha: Hsw_4254; pyruvate dehydrogenase E1 component subunit beta: Hsw_2693.
3. [Dihydrolipoyllysine-residue acetyltransferase] S-acetyldihydrolipoyllysine <=> Acetyl-CoA + Enzyme N6-(dihydrolipoyl)lysine. Acetyl-CoA + Enzyme N6-(dihydrolipoyl)lysine <=> CoA + [Dihydrolipoyllysine-residue acetyltransferase] S-acetyldihydrolipoyllysine (R02569, EC 2.3.1.12). Catalysed by pyruvate dehydrogenase E2 component (dihydrolipoyllysine-residue acetyltransferase): Hsw_2923.
  Alternative to steps 1-3: Pyruvate => Acetyl-CoA. Pyruvate + CoA + NAD+ <=> Acetyl-CoA + CO2 + NADH + H+ (R00209, EC 1.2.1.104). Catalysed by pyruvate dehydrogenase E1 component subunit alpha: Hsw_4254; pyruvate dehydrogenase E1 component subunit beta: Hsw_2693; dihydrolipoyl dehydrogenase: Hsw_3873, Hsw_1084; pyruvate dehydrogenase E2 component (dihydrolipoyllysine-residue acetyltransferase): Hsw_2923.
4. Enzyme N6-(dihydrolipoyl)lysine <=> Enzyme N6-(lipoyl)lysine. Reaction R07618 (Hsw_3873, Hsw_1084), as in step 6 of module M00009.

Further reactions
  Oxaloacetate => Phosphoenolpyruvate. ATP + Oxaloacetate <=> ADP + Phosphoenolpyruvate + CO2 (R00341, EC 4.1.1.49). Catalysed by phosphoenolpyruvate carboxykinase (ATP): Hsw_2411, Hsw_2811.
  Pyruvate => Oxaloacetate. ATP + Pyruvate + HCO3- <=> ADP + Orthophosphate + Oxaloacetate (R00344, EC 6.4.1.1). Catalysed by pyruvate carboxylase: Hsw_1525.

Modules complete in this genome
  Citrate cycle, first carbon oxidation, oxaloacetate => 2-oxoglutarate (M00010)
  Citrate cycle, second carbon oxidation, 2-oxoglutarate => oxaloacetate (M00011)
  Gluconeogenesis, oxaloacetate => fructose-6P (M00003)
  Citrate cycle (TCA cycle, Krebs cycle) (M00009)
  Pyruvate oxidation, pyruvate => acetyl-CoA (M00307)
